A KEGG organism pathway
Organism: Dolosigranulum pigrum (Prokaryotes > Bacteria > Bacilli > Dolosigranulum)
Projected from a reference pathway through KEGG orthologs, so not all of it need apply to this organism.

Reactions
UDP-glucose <=> UDP-glucuronate. UDP-glucose + H2O + 2 NAD+ <=> UDP-glucuronate + 2 NADH + 2 H+ (R00286, EC 1.1.1.22). Catalysed by UDPglucose 6-dehydrogenase: FNV33_04265.
D-Ribulose 5-phosphate <=> D-Xylulose 5-phosphate (R01529, EC 5.1.3.1). Catalysed by ribulose-phosphate 3-epimerase: FNV33_03620.

This pathway is Pentose and glucuronate interconversions - Dolosigranulum pigrum.
KEGG pathway dpm00040
Class: Metabolism > Carbohydrate metabolism
